Protein lipoylation via endogenous pathway in Bos indicus x Bos taurus

Class: Protein modification. Proteins placed by automatic annotation (unreviewed entries).

Sub-pathway: protein N(6)-(lipoyl)lysine from octanoyl-[acyl-carrier-protein]
Step 1 of 2: lipoyl(octanoyl) transferase (EC 2.3.1.181). Genes: ENSBIXG00000002681.1 (A0A4W2CZ44)
  octanoyl-[ACP] + L-lysyl-[protein] = N(6)-octanoyl-L-lysyl-[protein] + holo-[ACP] + H(+) [RHEA:17665]
Step 2 of 2: lipoyl synthase (EC 2.8.1.8). Genes: LIAS (A0A4W2DBF3)
  [[Fe-S] cluster scaffold protein carrying a second [4Fe-4S](2+) cluster] + N(6)-octanoyl-L-lysyl-[protein] + 2 oxidized [2Fe-2S]-[ferredoxin] + 2 S-adenosyl-L-methionine + 4 H(+) = [[Fe-S] cluster scaffold protein] + N(6)-[(R)-dihydrolipoyl]-L-lysyl-[protein] + 4 Fe(3+) + 2 hydrogen sulfide + 2 5'-deoxyadenosine + 2 L-methionine + 2 reduced [2Fe-2S]-[ferredoxin] [RHEA:16585]
